Intracellular auxin transport

Organism: Triticum urartu
Source: Plant Reactome R-TUR-8868949; GO: obsolete auxin homeostasis (GO:0010252)

Inferred computationally, by protein orthology, from the curated rice pathway; names of forms and residue numbers follow that pathway's proteins.

Part of: Auxin transport

Steps (the source gives no order):

Step 1. PIN LIKES mediated auxin transport from endoplasmic reticulum to cytosol
IAA [endoplasmic reticulum lumen] => IAA [cytosol]
Catalyst: PILS homolog auxin transporter [endoplasmic reticulum membrane], auxin transmembrane transporter activity
Where:
  IAA = indole-3-acetic acid
  PILS homolog auxin transporter = any of LOC125556259, TuG1812S0003175400.01, LOC125531260, LOC125510372

Step 2. IAA transport from vacuolar lumen to cytoplasm: WAT1 mediated
IAA [plant-type vacuole lumen] => IAA [cytosol]
Catalyst: WAT1 [plant-type vacuole membrane], auxin transmembrane transporter activity

Participating genes (5): LOC125510372, LOC125531260, LOC125556259, TuG1812S0003175400.01, WAT1